Organism: Brassica napus
Source: PlantRegMap
Method: promoter motif matches that lie in conserved elements or pass the FunTFBS conservation filter

Targets with a functional binding site (FunTFBS) (113):
BnaA01g11400D, BnaA01g37180D, BnaA02g02910D, BnaA02g18750D, BNAA02G23580D, BnaA02g26600D, BnaA02g35720D, BnaA03g02290D, BnaA03g02390D, BnaA03g15490D, BnaA03g17330D, BnaA03g20340D, BnaA03g26790D, BnaA03g31370D, BnaA03g32790D, BnaA03g37710D, BnaA03g40760D, BnaA03g43750D, BnaA03g53100D, BnaA03g53690D, BnaA04g24420D, BnaA04g26340D, BnaA04g29210D, BnaA05g03490D, BnaA05g19000D,
BnaA05g22400D, BnaA05g23060D, BnaA05g31910D, BnaA05g33370D, BnaA06g07470D, BnaA06g13310D, BnaA06g33950D, BnaA06g33960D, BnaA07g00260D, BnaA07g01710D, BnaA07g01720D, BnaA07g11960D, BnaA07g27210D, BnaA07g27690D, BnaA07g27700D, BnaA07g35040D, BnaA08g06650D, BnaA08g27890D, BnaA09g01920D, BnaA09g22370D, BNAA09G26810D, BnaA09g26820D, BnaA09g42180D, BnaA09g43030D, BnaA09g46960D,
BnaA10g00540D, BnaA10g00550D, BNAA10G23470D, BnaA10g23500D, BnaA10g24870D, BnaA10g24880D, BNAA10G25700D, BnaAnng27000D, BnaAnng37980D, BnaC01g06280D, BnaC01g12860D, BnaC01g34480D, BnaC01g37490D, BnaC01g37720D, BnaC01g40620D, BnaC02g01250D, BnaC02g27570D, BnaC02g34840D, BnaC02g46720D, BnaC03g03330D, BnaC03g08990D, BnaC03g16460D, BnaC03g18700D, BnaC03g20830D, BnaC03g21710D,
BnaC03g24360D, BnaC03g35550D, BnaC03g36750D, BnaC03g37890D, BNAC03G38210D, BnaC03g75150D, BnaC04g16000D, BnaC04g21670D, BnaC05g07650D, BnaC05g11490D, BnaC05g15510D, BnaC05g35670D, BnaC05g39600D, BnaC06g01880D, BnaC06g29970D, BnaC06g30140D, BnaC06g39100D, BnaC07g16060D, BnaC07g16160D, BnaC07g21980D, BnaC07g35210D, BnaC07g45310D, BnaC07g50620D, BnaC08g02690D, BnaC08g09590D,
BnaC08g20320D, BnaC08g27160D, BNAC08G34610D, BnaC09g01360D, BnaC09g20060D, BnaC09g20550D, BnaC09g43500D, BnaC09g48200D, BnaC09g49800D, BnaC09g49810D, BnaC09g54570D, BnaCnng35170D, BnaUnng03450D

Regulon: BnaA10g07630D targets
